AMP biosynthesis via salvage pathway in Nocardia speluncae

Class: Purine metabolism. Proteins placed by automatic annotation (unreviewed entries).

Sub-pathway: AMP from ADP
Step 1 of 1: adenylate kinase (EC 2.7.4.3). Genes: adk (HGA13_29365, A0A846XPN8)
  AMP + ATP = 2 ADP [RHEA:12973]

Sub-pathway: AMP from adenine
Step 1 of 1: adenine phosphoribosyltransferase (EC 2.4.2.7). Genes: apt (HGA13_06575, A0A846XDQ5)
  AMP + diphosphate = 5-phospho-alpha-D-ribose 1-diphosphate + adenine [RHEA:16609]
